Pathway: Starch and sucrose metabolism - Gallibacterium anatis
KEGG pathway gan00500
Organism: Gallibacterium anatis (Prokaryotes > Bacteria > other Gammaproteobacteria > Gallibacterium)
Projected from a reference pathway through KEGG orthologs, so not all of it need apply to this organism.
Class: Metabolism > Carbohydrate metabolism

Glycogen biosynthesis, glucose-1P => glycogen/starch (module M00854, complete in this genome):
Step 1: D-Glucose 1-phosphate => UDP-glucose. UTP + D-Glucose 1-phosphate <=> Diphosphate + UDP-glucose (R00289, EC 2.7.7.9). Catalysed by UTP--glucose-1-phosphate uridylyltransferase: UMN179_01570, UMN179_02146.
Step 2: UDP-glucose => Amylose. Reaction R00292. No gene is listed for this step.
Step 3: From the substrate of step 1: D-Glucose 1-phosphate => ADP-glucose. ATP + D-Glucose 1-phosphate <=> Diphosphate + ADP-glucose (R00948, EC 2.7.7.27). Catalysed by glucose-1-phosphate adenylyltransferase: UMN179_00042.
Step 4: ADP-glucose => Amylose. ADP-glucose + Amylose <=> ADP + Amylose (R02421, EC 2.4.1.21). Catalysed by starch synthase: UMN179_00041.
Step 5: Amylose <=> Starch (R02110, EC 2.4.1.18). Catalysed by 1,4-alpha-glucan branching enzyme: UMN179_00044.

Further reactions:
- Starch => D-Glucose 1-phosphate. Starch + Orthophosphate <=> Amylose + D-Glucose 1-phosphate (R02111, EC 2.4.1.1). Catalysed by glycogen phosphorylase: UMN179_00173; glycogen debranching enzyme: UMN179_00043.
- D-Glucose => D-Glucose 6-phosphate. ATP + D-Glucose <=> ADP + D-Glucose 6-phosphate (R00299, EC 2.7.1.2). Catalysed by glucokinase: UMN179_00932.
- D-Glucose 6-phosphate <=> D-Fructose 6-phosphate (R00771, EC 5.3.1.9). Catalysed by glucose-6-phosphate isomerase: UMN179_00695.
- alpha,alpha'-Trehalose 6-phosphate => D-Glucose + D-Glucose 6-phosphate. H2O + alpha,alpha'-Trehalose 6-phosphate <=> D-Glucose + D-Glucose 6-phosphate (R00837, EC 3.2.1.93). Catalysed by trehalose-6-phosphate hydrolase: UMN179_00606.
- alpha,alpha-Trehalose => alpha,alpha'-Trehalose 6-phosphate. alpha,alpha-Trehalose + Protein N(pi)-phospho-L-histidine <=> alpha,alpha'-Trehalose 6-phosphate + Protein histidine (R02780, EC 2.7.1.201). Catalysed by sugar PTS system EIIA component: UMN179_01985; trehalose PTS system EIIBC or EIIBCA component: UMN179_00608.
- Maltose => D-Glucose. Maltose + H2O <=> 2 D-Glucose (R00028, EC 3.2.1.20). Catalysed by alpha-glucosidase: UMN179_01777.
- Maltose => Maltose 6'-phosphate. Protein N(pi)-phospho-L-histidine + Maltose <=> Protein histidine + Maltose 6'-phosphate (R04111, EC 2.7.1.208). Catalysed by sugar PTS system EIIA component: UMN179_01985.
- Sucrose => D-Glucose + D-Fructose. Sucrose + H2O <=> D-Fructose + D-Glucose (R00801, EC 3.2.1.20, 3.2.1.26). Catalysed by alpha-glucosidase: UMN179_01777; beta-fructofuranosidase: UMN179_01101.
- D-Fructose => D-Fructose 6-phosphate. ATP + D-Fructose <=> ADP + D-Fructose 6-phosphate (R00760, EC 2.7.1.4). Catalysed by fructokinase: UMN179_01100.
- Sucrose => Sucrose 6-phosphate. Sucrose + Protein N(pi)-phospho-L-histidine <=> Sucrose 6-phosphate + Protein histidine (R00811, EC 2.7.1.211). Catalysed by sucrose PTS system EIIBCA or EIIBC component: UMN179_01099.
- Sucrose 6-phosphate => D-Fructose + D-Glucose 6-phosphate. Sucrose 6-phosphate + H2O <=> D-Fructose + D-Glucose 6-phosphate (R03921, EC 3.2.1.26). Catalysed by beta-fructofuranosidase: UMN179_01101.

Modules complete in this genome:
- Glycogen biosynthesis, glucose-1P => glycogen/starch (M00854)
